Protein neddylation in Punica granatum

Class: Protein modification. Proteins placed by automatic annotation (unreviewed entries).

Other members. Genes: CRG98_033784 (A0A2I0IP88), CRG98_032148 (A0A2I0ITY9), LOC116196847 (A0A6P8CF20), LOC116203562 (A0A6P8D422)
